Regulon: LOC104218617 targets (part 1 of 2)
Species: Nicotiana sylvestris
Database: PlantRegMap

Genes with the motif in their promoter (1968):
LOC104232879, LOC104242743, LOC104214836, LOC104235355, LOC104238164, LOC104225499, LOC104242484, LOC104210603, LOC104212534, LOC104220184, LOC104230294, LOC104225208, LOC104234476, LOC104219403, LOC104210002, LOC104214161, LOC104217258, LOC104247589, LOC104231731, LOC104237232, LOC104248807, LOC104247109, LOC104235584, LOC104229838, LOC104213601,
LOC104240950, LOC104222135, LOC104249065, LOC104221130, LOC104227105, LOC104227857, LOC104247141, LOC104229618, LOC104228611, LOC104232851, LOC104211901, LOC104231016, LOC104220859, LOC104233536, LOC104249785, LOC104220805, LOC104243197, LOC104235174, LOC104227585, LOC104235477, LOC104240720, LOC104240028, LOC104219023, LOC104247818, LOC104247199,
LOC104234238, LOC104226475, LOC104231629, LOC104225899, LOC104237372, LOC104224247, LOC104241055, LOC104223431, LOC104246530, LOC104239912, LOC104225479, LOC104215835, LOC104247888, LOC104241606, ndhD, TRNAA-AGC, LOC104227352, LOC104221841, LOC104211665, LOC104215585, LOC104213070, LOC104211727, LOC104241524, LOC104248390, LOC104236420,
LOC104219658, LOC104245422, LOC104228525, LOC104210820, LOC104216125, LOC104213965, LOC104242641, LOC104241155, LOC104216312, LOC104243320, LOC104218331, LOC104222412, LOC104244797, LOC104214205, LOC104245606, LOC104241512, LOC104237721, LOC104212199, LOC104220528, LOC104239779, LOC104231338, LOC104247569, LOC104218869, LOC104218214, LOC104237632,
LOC104242612, LOC104231486, LOC104231890, LOC104217001, LOC104229558, LOC104233575, LOC104231090, LOC104210460, LOC104243321, LOC104248265, LOC104233440, TRNAK-UUU, LOC104236776, LOC104233541, LOC104217308, LOC104218962, LOC104217546, LOC104214425, LOC104232911, LOC104238884, LOC104238312, LOC104236593, LOC104234951, LOC104216400, LOC104211133,
LOC104243358, LOC104210541, LOC104239513, LOC104232884, LOC104241213, LOC104219355, LOC104223200, LOC104249401, LOC104249411, LOC104249600, LOC104220793, LOC104233884, LOC104235797, LOC104224226, LOC104221974, LOC104212579, LOC104241488, LOC104218104, LOC104233976, LOC104223225, LOC104217547, LOC104212043, LOC104250061, LOC104211523, LOC104234487,
LOC104229606, LOC104249787, LOC104224315, LOC104242412, LOC104235736, LOC104241995, LOC104231103, LOC104213519, LOC104227609, LOC104221308, LOC104242775, LOC104222823, LOC104228874, LOC104222015, LOC104225595, LOC104241448, LOC104248934, LOC104247492, LOC104218989, LOC104222037, LOC104213535, LOC104224852, LOC104239046, LOC104212568, LOC104238465,
LOC104215901, LOC104218521, LOC104227859, LOC104231339, LOC104239588, LOC104210989, LOC104230117, LOC104234376, LOC104215179, LOC104221213, LOC104233450, LOC104231954, LOC104220181, LOC104223410, LOC104244472, LOC104243300, LOC104235371, LOC104212557, LOC104210801, LOC104222657, LOC104236583, LOC104220469, LOC104222948, LOC104233088, LOC104245097,
LOC104242273, LOC104229425, LOC104216997, LOC104212988, LOC104234461, LOC104223604, LOC104244756, LOC104214084, LOC104229720, LOC104220650, LOC104221748, LOC104245218, LOC104229358, LOC104242778, LOC104212469, LOC104240428, LOC104226427, LOC104221830, LOC104249108, LOC104234851, LOC104222868, LOC104224714, LOC104219064, LOC104222941, LOC104242970,
LOC104229509, LOC104220784, LOC104240881, LOC104218236, LOC104242547, LOC104242114, LOC104228718, LOC104227335, LOC104236962, LOC104236160, LOC104233109, LOC104219602, LOC104248064, LOC104239799, LOC104214344, LOC104245551, LOC104220146, LOC104231600, LOC104232714, LOC104238066, LOC104236179, LOC104236730, LOC104211050, LOC104230729, LOC104216641,
LOC104245549, LOC104247294, LOC104239199, LOC104212728, LOC104225483, LOC104228099, LOC104229419, LOC104247613, LOC104231897, LOC104229399, LOC104218358, LOC104219380, LOC104245060, LOC104236736, LOC104250090, LOC104247738, LOC104242098, LOC104222691, LOC104236111, LOC104247760, LOC104242149, LOC104218454, LOC104213789, LOC104228668, LOC104217723,
LOC104237837, LOC104228886, LOC104236718, LOC104245365, LOC104240830, LOC104214188, LOC104224816, LOC104230169, LOC104227119, LOC104216507, LOC104215062, LOC104250126, LOC104222164, LOC104225633, LOC104215939, LOC104235694, LOC104223624, LOC104220287, LOC104213738, LOC104213402, LOC104215308, LOC104235577, LOC104240380, LOC104233388, LOC104247463,
LOC104236258, LOC104219851, LOC104224558, LOC104222191, LOC104248132, LOC104229003, LOC104243373, LOC104218012, LOC104218455, LOC104246797, LOC104225068, LOC104216220, LOC104225720, LOC104235913, LOC104211671, LOC104216878, LOC104237666, LOC104225626, LOC104243638, LOC104247362, LOC104235956, LOC104218823, LOC104236177, LOC104243253, LOC104249560,
LOC104227619, LOC104237723, LOC104219590, LOC104228526, LOC104232211, LOC104221890, LOC104243396, LOC104230461, LOC104217776, LOC104226572, LOC104215651, LOC104240359, LOC104223149, LOC104236829, LOC104215102, LOC104248419, LOC104242320, LOC104218835, LOC104236974, LOC104226620, LOC104247039, LOC104248515, LOC104225783, LOC104212115, LOC104235232,
LOC104212730, LOC104217118, LOC104217208, LOC104216036, LOC104213424, LOC104236859, LOC104235997, LOC104211913, LOC104218628, LOC104225804, LOC104222361, LOC104231253, LOC104241022, LOC104249900, LOC104232632, LOC104214896, LOC104220817, LOC104248045, LOC104235564, LOC104239599, LOC104214878, LOC104228981, LOC104221545, LOC104225891, LOC104234770,
LOC104212083, LOC104219228, LOC104238902, LOC104214575, LOC104246255, LOC104227041, LOC104235674, LOC104242389, LOC104248526, LOC104242165, LOC104228045, LOC104217291, LOC104241749, LOC104215830, LOC104227789, LOC104211490, LOC104238420, LOC104221261, LOC104215265, LOC104224206, LOC104234317, LOC104222907, LOC104235670, LOC104224679, LOC104224857,
LOC104226012, LOC104219715, LOC104243601, LOC104239244, LOC104228273, LOC104217715, LOC104212648, LOC104214063, LOC104211707, LOC104249568, LOC104238743, LOC104221661, LOC104236938, LOC104217322, LOC104227043, LOC104220986, LOC104244642, LOC104234795, LOC104218688, LOC104225737, LOC104218489, LOC104238541, LOC104219161, LOC104229532, LOC104223823,
LOC104244554, LOC104226058, LOC104231374, LOC104210622, LOC104230896, LOC104211397, LOC104217004, LOC104243844, LOC104244187, LOC104246166, TRNAQ-UUG, LOC104217793, LOC104226947, LOC104239733, LOC104226742, LOC104238317, LOC104230377, LOC104221114, LOC104238782, LOC104224059, LOC104233301, LOC104238848, LOC104209991, LOC104216271, LOC104248795,
LOC104244633, LOC104221045, LOC104234651, LOC104229950, LOC104235356, LOC104212957, LOC104220530, LOC104213881, LOC104220285, LOC104244753, LOC104216354, LOC104241949, LOC104228438, LOC104241857, LOC104244390, LOC104231428, LOC104246299, LOC104220037, LOC104222461, LOC104247369, LOC104241272, LOC104247425, LOC104225797, LOC104234082, LOC104228007,
LOC104237990, LOC104250192, LOC104233160, LOC104241684, LOC104238354, LOC104228021, LOC104217618, LOC104238021, LOC104244294, LOC104221875, LOC104228189, LOC104229219, LOC104217910, LOC104236976, LOC104241860, LOC104233732, LOC104239777, LOC104246892, LOC104237501, LOC104222240, LOC104233719, LOC104241457, LOC104234956, LOC104249680, LOC104247974,
LOC104217701, LOC104213201, LOC104243558, LOC104238392, TRNAL-UAA, LOC104214410, LOC104213183, LOC104229916, LOC104224934, LOC104229907, LOC104220515, LOC104231924, LOC104245176, LOC104236993, LOC104233814, LOC104228354, LOC104225544, LOC104212796, LOC104226942, LOC104223458, LOC104232072, LOC104221366, TRNAR-CCU, LOC104220119, LOC104226676,
LOC104243207, LOC104230317, LOC104212940, LOC104228860, LOC104234395, LOC104231729, LOC104241841, LOC104239849, LOC104246453, LOC104240205, LOC104247321, LOC104220012, LOC104218898, LOC104217270, LOC104244450, LOC104211710, LOC104227853, LOC104224653, LOC104223691, LOC104238072, LOC104221537, LOC104231505, LOC104220848, LOC104221598, LOC104230267,
LOC104216156, LOC104224620, LOC104235484, LOC104232484, LOC104245691, LOC104247027, LOC104219896, LOC104217364, LOC104240733, LOC104223010, LOC104250081, LOC104234255, LOC104234114, LOC104222313, LOC104234719, LOC104233383, LOC104220655, LOC104234176, LOC104218364, LOC104228733, LOC104234259, LOC104214424, LOC104248758, LOC104232245, LOC104242381,
LOC104245265, LOC104215606, LOC104248929, LOC104230300, LOC104242725, LOC104240693, LOC104212382, LOC104233560, LOC104223977, LOC104232660, LOC104213316, LOC104219314, LOC104244013, LOC104230774, LOC104214027, LOC104243214, LOC104223440, LOC104250194, LOC104242882, LOC104211532, LOC104224126, LOC104229530, LOC104232817, LOC104225684, LOC104232576,
LOC104236767, LOC104227411, LOC104250011, LOC104221101, LOC104247805, LOC104213752, LOC104247609, LOC104233949, LOC104231444, LOC104225546, LOC104231402, LOC104220209, LOC104224143, LOC104234265, LOC104234391, LOC104219777, LOC104223334, LOC104217331, LOC104229237, LOC104225292, LOC104210673, LOC104214762, LOC104221853, LOC104243112, LOC104218532,
LOC104243198, LOC104217955, LOC104216330, LOC104231025, LOC104228752, LOC104228260, LOC104238112, LOC104240438, LOC104220982, LOC104221176, LOC104240250, LOC104249445, LOC104219544, LOC104246107, LOC104229952, LOC104219007, LOC104228612, LOC104240628, LOC104249736, LOC104247426, LOC104243588, LOC104235921, LOC104226444, LOC104249550, LOC104216561,
LOC104228965, LOC104231230, LOC104212615, LOC104232772, TRNAR-ACG, LOC104223634, LOC104243423, LOC104235832, LOC104228635, LOC104233944, psaC, LOC104248270, LOC104211433, LOC104222913, LOC104222149, LOC104220017, LOC104246644, LOC104231925, LOC104237076, LOC104245664, LOC104223148, LOC104235657, LOC104219216, LOC104216235, LOC104215156,
LOC104233763, LOC104230672, LOC104243859, LOC104250155, LOC104249277, LOC104223006, LOC104219123, LOC104211246, LOC104231753, LOC104220956, LOC104231079, LOC104216403, LOC104245978, LOC104223677, LOC104234092, LOC104223253, LOC104225871, LOC104230666, LOC104242331, LOC104241385, LOC104232758, LOC104225981, TRNAD-GUC, LOC104244109, LOC104241582,
LOC104216284, LOC104245357, LOC104221615, LOC104233741, LOC104245506, LOC104215244, LOC104219299, LOC104240680, LOC104227507, LOC104225365, LOC104221459, LOC104212358, LOC104226556, LOC104213426, LOC104242052, LOC104218773, LOC104236946, LOC104247852, LOC104232947, LOC104237287, LOC104244718, LOC104227850, LOC104235862, LOC104228537, LOC104237777,
LOC104237585, LOC104248781, LOC104216381, LOC104214417, LOC104213466, LOC104211535, LOC104220751, LOC104244954, LOC104212456, LOC104219351, LOC104210475, LOC104248476, LOC104227812, LOC104210582, LOC104214564, LOC104216228, LOC104248977, LOC104211804, LOC104237090, LOC104212664, LOC104241461, LOC104220760, LOC104215650, LOC104222388, LOC104224949,
LOC104240899, LOC104249624, LOC104236452, LOC104233131, LOC104216546, LOC104239919, LOC104226493, LOC104223090, LOC104227965, LOC104218035, LOC104233164, LOC104235293, LOC104226108, LOC104237086, LOC104220391, LOC104247145, LOC104214064, LOC104218173, NisyCp085, LOC104232560, LOC104236894, LOC104214930, LOC104228927, LOC104214706, LOC104247467,
LOC104238469, LOC104244813, LOC104214689, LOC104236545, LOC104213126, LOC104224777, LOC104238916, LOC104244033, LOC104236424, LOC104240742, LOC104231261, LOC104216924, LOC104244929, LOC104249353, LOC104213850, LOC104236317, LOC104236951, LOC104213136, LOC104236759, LOC104241198, LOC104220744, LOC104247022, LOC104246948, LOC104218603, LOC104234731,
LOC104210593, LOC104245633, LOC104212627, LOC104219170, LOC104242633, LOC104217638, LOC104249444, TRNAG-GCC, LOC104235393, LOC104235691, LOC104223095, LOC104240168, LOC104247073, LOC104233668, LOC104246949, LOC104212794, LOC104248122, LOC104226619, LOC104223751, LOC104227602, LOC104242490, LOC104218537, LOC104240980, LOC104223455, LOC104231941,
LOC104249352, LOC104239682, LOC104213950, LOC104248897, LOC104210896, LOC104225143, LOC104246278, LOC104235453, LOC104231674, LOC104248917, LOC104212135, LOC104247714, LOC104218943, LOC104245755, LOC104242356, LOC104229545, LOC104241266, LOC104245416, LOC104241650, LOC104238159, LOC104249834, LOC104214299, LOC104210390, LOC104228858, LOC104224904,
LOC104215710, LOC104233306, LOC104233337, LOC104234967, LOC104224304, LOC104210157, LOC104229670, LOC104227846, LOC104219674, LOC104215984, LOC104232074, LOC104226629, LOC104229232, LOC104228263, LOC104224204, LOC104227670, LOC104239524, LOC104210759, LOC104227998, LOC104228666, LOC104242446, LOC104250040, LOC104235033, LOC104240647, LOC104210218,
LOC104219503, LOC104225591, LOC104227249, LOC104225918, LOC104224445, LOC104237972, LOC104210257, LOC104237004, LOC104245668, LOC104247053, LOC104222500, LOC104247976, LOC104210883, LOC104236861, LOC104218544, LOC104244158, LOC104249918, LOC104225184, LOC104247889, LOC104236580, LOC104249588, LOC104221909, LOC104246520, LOC104229620, LOC104247308,
LOC104212753, LOC104237947, LOC104235212, LOC104216346, LOC104246358, LOC104211607, NisyCp106, LOC104237662, LOC104239288, LOC104222301, LOC104237605, LOC104244269, LOC104217835, LOC104219234, LOC104228761, LOC104213355, LOC104212509, LOC104226895, LOC104224512, LOC104240573, LOC104249504, LOC104236368, LOC104249364, LOC104229908, LOC104220208,
LOC104216764, LOC104218439, LOC104228211, TRNAE-UUC, LOC104236321, LOC104213885, LOC104233991, LOC104219733, LOC104214360, LOC104247950, LOC104217363, LOC104235268, LOC104216643, LOC104212724, LOC104215288, LOC104215553, LOC104244872, LOC104216458, LOC104247902, LOC104227444, LOC104236231, LOC104246086, LOC104213116, LOC104215752, LOC104229905,
LOC104237988, LOC104227537, LOC104230285, LOC104239803, rrn16, LOC104229037, LOC104239348, LOC104223840, LOC104247260, LOC104240106, LOC104221911, LOC104246137, LOC104244477, LOC104228913, LOC104213524, LOC104246459, LOC104234621, LOC104216078, LOC104245647, LOC104218029, LOC104230299, LOC104225382, LOC104224827, LOC104240040, LOC104236906,
LOC104241646, LOC104225012, LOC104229679, LOC104237166, LOC104211383, LOC104222475, LOC104249354, LOC104232785, LOC104214691, LOC104228036, LOC104210444, LOC104248176, LOC104232418, LOC104212292, LOC104238696, LOC104219350, LOC104239715, LOC104245460, LOC104213790, LOC104224943, LOC104246604, LOC104217234, LOC104230289, LOC104247402, LOC104238911
